# Other glycan degradation - Hahella sp. KA22
KEGG pathway hahe00511
Organism: Hahella sp. KA22 (Prokaryotes > Bacteria > other Gammaproteobacteria > Hahella)
Projected from a reference pathway through KEGG orthologs, so not all of it need apply to this organism.
Only part of this genome's gene assignments is listed here.
Class: Metabolism > Glycan biosynthesis and metabolism

Genes:
* ENC22_08905: N-acetyl-beta-hexosaminidase [K12373; EC 3.2.1.52]
